Purine metabolism - Mucilaginibacter sediminis
KEGG pathway msew00230
Organism: Mucilaginibacter sediminis (Prokaryotes > Bacteria > Bacteroidota > Mucilaginibacter)
Projected from a reference pathway through KEGG orthologs, so not all of it need apply to this organism.
Only part of this genome's gene assignments is listed here.
Class: Metabolism > Nucleotide metabolism

Reactions
  Xanthosine 5'-phosphate => GMP. ATP + Xanthosine 5'-phosphate + Ammonia <=> AMP + Diphosphate + GMP (R01230, EC 6.3.5.2). Catalysed by GMP synthase (glutamine-hydrolysing): guaA (ACFGVS_29915).
  Xanthosine 5'-phosphate => GMP. ATP + Xanthosine 5'-phosphate + L-Glutamine + H2O <=> AMP + Diphosphate + GMP + L-Glutamate (R01231, EC 6.3.5.2). Catalysed by GMP synthase (glutamine-hydrolysing): guaA.
  Deoxyadenosine => dAMP. ATP + Deoxyadenosine <=> ADP + dAMP (R02089, EC 2.7.1.76). Catalysed by deoxyadenosine/deoxycytidine kinase: ACFGVS_09450.
